L-phenylalanine biosynthesis in Secundilactobacillus pentosiphilus

Class: Amino-acid biosynthesis. Proteins placed by automatic annotation (unreviewed entries).

Sub-pathway: phenylpyruvate from prephenate
Step 1 of 1: prephenate dehydratase (EC 4.2.1.51). Genes: pheA_1 (IWT140_01264, A0A1Z5IPF0)
  prephenate + H(+) = 3-phenylpyruvate + CO2 + H2O [RHEA:21648]
